A KEGG organism pathway
Organism: Guillardia theta (Eukaryotes > Protists > other Eukaryota > Cryptomonads)
The steps and any description are KEGG's general ones. This genome's genes are matched to them by orthology.

Reaction sequence 1:
(1) Acetyl-[acyl-carrier protein] + Malonyl-[acyl-carrier protein] => Acetoacetyl-[acp]. Acetyl-[acyl-carrier protein] + Malonyl-[acyl-carrier protein] <=> Acetoacetyl-[acp] + CO2 + Acyl-carrier protein (R04355, EC 2.3.1.179). Catalysed by 3-oxoacyl-[acyl-carrier-protein] synthase II: GUITHDRAFT_107007, GUITHDRAFT_119780, GUITHDRAFT_62997.
(2) Acetoacetyl-[acp] <=> (3R)-3-Hydroxybutanoyl-[acyl-carrier protein]. (3R)-3-Hydroxybutanoyl-[acyl-carrier protein] + NADP+ <=> Acetoacetyl-[acp] + NADPH + H+ (R04533, EC 1.1.1.100). Catalysed by 3-oxoacyl-[acyl-carrier protein] reductase: GUITHDRAFT_65721.
(3) (3R)-3-Hydroxybutanoyl-[acyl-carrier protein] <=> But-2-enoyl-[acyl-carrier protein]. (3R)-3-Hydroxybutanoyl-[acyl-carrier protein] <=> But-2-enoyl-[acyl-carrier protein] + H2O (R04428, EC 4.2.1.59). Catalysed by 3-hydroxyacyl-[acyl-carrier-protein] dehydratase: GUITHDRAFT_76290.
(4) But-2-enoyl-[acyl-carrier protein] <=> Butyryl-[acp]. Butyryl-[acp] + NAD+ <=> But-2-enoyl-[acyl-carrier protein] + NADH + H+ (R04429, EC 1.3.1.9). Catalysed by enoyl-[acyl-carrier protein] reductase I: GUITHDRAFT_159245, GUITHDRAFT_89799. Alternatively: Butyryl-[acp] + NADP+ <=> But-2-enoyl-[acyl-carrier protein] + NADPH + H+ (R04430, EC 1.3.1.10, 1.3.1.-). Catalysed by enoyl-[acyl-carrier protein] reductase I: GUITHDRAFT_159245, GUITHDRAFT_89799; mitochondrial enoyl-[acyl-carrier protein] reductase / trans-2-enoyl-CoA reductase: GUITHDRAFT_160291.
(5) Butyryl-[acp] + Malonyl-[acyl-carrier protein] => 3-Oxohexanoyl-[acp]. Butyryl-[acp] + Malonyl-[acyl-carrier protein] <=> 3-Oxohexanoyl-[acp] + CO2 + Acyl-carrier protein (R04952, EC 2.3.1.179). Catalysed by 3-oxoacyl-[acyl-carrier-protein] synthase II: GUITHDRAFT_107007, GUITHDRAFT_119780, GUITHDRAFT_62997.
(6) 3-Oxohexanoyl-[acp] <=> (3R)-3-Hydroxyhexanoyl-[acyl-carrier protein]. (3R)-3-Hydroxyhexanoyl-[acyl-carrier protein] + NADP+ <=> 3-Oxohexanoyl-[acp] + NADPH + H+ (R04953, EC 1.1.1.100). Catalysed by 3-oxoacyl-[acyl-carrier protein] reductase: GUITHDRAFT_65721.
(7) (3R)-3-Hydroxyhexanoyl-[acyl-carrier protein] <=> trans-Hex-2-enoyl-[acp]. (3R)-3-Hydroxyhexanoyl-[acyl-carrier protein] <=> trans-Hex-2-enoyl-[acp] + H2O (R04954, EC 4.2.1.59). Catalysed by 3-hydroxyacyl-[acyl-carrier-protein] dehydratase: GUITHDRAFT_76290.
(8) trans-Hex-2-enoyl-[acp] <=> Hexanoyl-[acp]. Hexanoyl-[acp] + NAD+ <=> trans-Hex-2-enoyl-[acp] + NADH + H+ (R04955, EC 1.3.1.9). Catalysed by enoyl-[acyl-carrier protein] reductase I: GUITHDRAFT_159245, GUITHDRAFT_89799. Alternatively: Hexanoyl-[acp] + NADP+ <=> trans-Hex-2-enoyl-[acp] + NADPH + H+ (R04956, EC 1.3.1.10, 1.3.1.-). Catalysed by enoyl-[acyl-carrier protein] reductase I: GUITHDRAFT_159245, GUITHDRAFT_89799; mitochondrial enoyl-[acyl-carrier protein] reductase / trans-2-enoyl-CoA reductase: GUITHDRAFT_160291.
(9) Hexanoyl-[acp] + Malonyl-[acyl-carrier protein] => 3-Oxooctanoyl-[acp]. Hexanoyl-[acp] + Malonyl-[acyl-carrier protein] <=> 3-Oxooctanoyl-[acp] + CO2 + Acyl-carrier protein (R04957, EC 2.3.1.179). Catalysed by 3-oxoacyl-[acyl-carrier-protein] synthase II: GUITHDRAFT_107007, GUITHDRAFT_119780, GUITHDRAFT_62997.
(10) 3-Oxooctanoyl-[acp] <=> (3R)-3-Hydroxyoctanoyl-[acyl-carrier protein]. (3R)-3-Hydroxyoctanoyl-[acyl-carrier protein] + NADP+ <=> 3-Oxooctanoyl-[acp] + NADPH + H+ (R04536, EC 1.1.1.100). Catalysed by 3-oxoacyl-[acyl-carrier protein] reductase: GUITHDRAFT_65721.
(11) (3R)-3-Hydroxyoctanoyl-[acyl-carrier protein] <=> trans-Oct-2-enoyl-[acp]. (3R)-3-Hydroxyoctanoyl-[acyl-carrier protein] <=> trans-Oct-2-enoyl-[acp] + H2O (R04537, EC 4.2.1.59). Catalysed by 3-hydroxyacyl-[acyl-carrier-protein] dehydratase: GUITHDRAFT_76290.
(12) trans-Oct-2-enoyl-[acp] <=> Octanoyl-[acp]. Octanoyl-[acp] + NAD+ <=> trans-Oct-2-enoyl-[acp] + NADH + H+ (R04958, EC 1.3.1.9). Catalysed by enoyl-[acyl-carrier protein] reductase I: GUITHDRAFT_159245, GUITHDRAFT_89799. Alternatively: Octanoyl-[acp] + NADP+ <=> trans-Oct-2-enoyl-[acp] + NADPH + H+ (R04959, EC 1.3.1.10, 1.3.1.-). Catalysed by enoyl-[acyl-carrier protein] reductase I: GUITHDRAFT_159245, GUITHDRAFT_89799; mitochondrial enoyl-[acyl-carrier protein] reductase / trans-2-enoyl-CoA reductase: GUITHDRAFT_160291.
(13) Octanoyl-[acp] + Malonyl-[acyl-carrier protein] => 3-Oxodecanoyl-[acp]. Octanoyl-[acp] + Malonyl-[acyl-carrier protein] <=> 3-Oxodecanoyl-[acp] + CO2 + Acyl-carrier protein (R04960, EC 2.3.1.179). Catalysed by 3-oxoacyl-[acyl-carrier-protein] synthase II: GUITHDRAFT_107007, GUITHDRAFT_119780, GUITHDRAFT_62997.
(14) 3-Oxodecanoyl-[acp] <=> (3R)-3-Hydroxydecanoyl-[acyl-carrier protein]. (3R)-3-Hydroxydecanoyl-[acyl-carrier protein] + NADP+ <=> 3-Oxodecanoyl-[acp] + NADPH (R04534, EC 1.1.1.100). Catalysed by 3-oxoacyl-[acyl-carrier protein] reductase: GUITHDRAFT_65721.
(15) (3R)-3-Hydroxydecanoyl-[acyl-carrier protein] <=> trans-Dec-2-enoyl-[acp]. (3R)-3-Hydroxydecanoyl-[acyl-carrier protein] <=> trans-Dec-2-enoyl-[acp] + H2O (R04535, EC 4.2.1.59). Catalysed by 3-hydroxyacyl-[acyl-carrier-protein] dehydratase: GUITHDRAFT_76290.
(16) trans-Dec-2-enoyl-[acp] <=> Decanoyl-[acp]. Decanoyl-[acp] + NAD+ <=> trans-Dec-2-enoyl-[acp] + NADH + H+ (R04961, EC 1.3.1.9). Catalysed by enoyl-[acyl-carrier protein] reductase I: GUITHDRAFT_159245, GUITHDRAFT_89799. Alternatively: Decanoyl-[acp] + NADP+ <=> trans-Dec-2-enoyl-[acp] + NADPH + H+ (R04962, EC 1.3.1.10, 1.3.1.-). Catalysed by enoyl-[acyl-carrier protein] reductase I: GUITHDRAFT_159245, GUITHDRAFT_89799; mitochondrial enoyl-[acyl-carrier protein] reductase / trans-2-enoyl-CoA reductase: GUITHDRAFT_160291.
(17) Decanoyl-[acp] + Malonyl-[acyl-carrier protein] => 3-Oxododecanoyl-[acp]. Decanoyl-[acp] + Malonyl-[acyl-carrier protein] <=> 3-Oxododecanoyl-[acp] + CO2 + Acyl-carrier protein (R04963, EC 2.3.1.179). Catalysed by 3-oxoacyl-[acyl-carrier-protein] synthase II: GUITHDRAFT_107007, GUITHDRAFT_119780, GUITHDRAFT_62997.
(18) 3-Oxododecanoyl-[acp] <=> (3R)-3-Hydroxydodecanoyl-[acyl-carrier protein]. (3R)-3-Hydroxydodecanoyl-[acyl-carrier protein] + NADP+ <=> 3-Oxododecanoyl-[acp] + NADPH + H+ (R04964, EC 1.1.1.100). Catalysed by 3-oxoacyl-[acyl-carrier protein] reductase: GUITHDRAFT_65721.
(19) (3R)-3-Hydroxydodecanoyl-[acyl-carrier protein] <=> trans-Dodec-2-enoyl-[acp]. (3R)-3-Hydroxydodecanoyl-[acyl-carrier protein] <=> trans-Dodec-2-enoyl-[acp] + H2O (R04965, EC 4.2.1.59). Catalysed by 3-hydroxyacyl-[acyl-carrier-protein] dehydratase: GUITHDRAFT_76290.
(20) trans-Dodec-2-enoyl-[acp] <=> Dodecanoyl-[acyl-carrier protein]. Dodecanoyl-[acyl-carrier protein] + NAD+ <=> trans-Dodec-2-enoyl-[acp] + NADH + H+ (R04724, EC 1.3.1.9). Catalysed by enoyl-[acyl-carrier protein] reductase I: GUITHDRAFT_159245, GUITHDRAFT_89799. Alternatively: Dodecanoyl-[acyl-carrier protein] + NADP+ <=> trans-Dodec-2-enoyl-[acp] + NADPH + H+ (R04725, EC 1.3.1.10, 1.3.1.-). Catalysed by enoyl-[acyl-carrier protein] reductase I: GUITHDRAFT_159245, GUITHDRAFT_89799; mitochondrial enoyl-[acyl-carrier protein] reductase / trans-2-enoyl-CoA reductase: GUITHDRAFT_160291.
(21) Dodecanoyl-[acyl-carrier protein] + Malonyl-[acyl-carrier protein] => 3-Oxotetradecanoyl-[acp]. Dodecanoyl-[acyl-carrier protein] + Malonyl-[acyl-carrier protein] <=> 3-Oxotetradecanoyl-[acp] + CO2 + Acyl-carrier protein (R04726, EC 2.3.1.179). Catalysed by 3-oxoacyl-[acyl-carrier-protein] synthase II: GUITHDRAFT_107007, GUITHDRAFT_119780, GUITHDRAFT_62997.
(22) 3-Oxotetradecanoyl-[acp] <=> (3R)-3-Hydroxytetradecanoyl-[acyl-carrier protein]. (3R)-3-Hydroxytetradecanoyl-[acyl-carrier protein] + NADP+ <=> 3-Oxotetradecanoyl-[acp] + NADPH + H+ (R04566, EC 1.1.1.100). Catalysed by 3-oxoacyl-[acyl-carrier protein] reductase: GUITHDRAFT_65721.
(23) (3R)-3-Hydroxytetradecanoyl-[acyl-carrier protein] <=> trans-Tetradec-2-enoyl-[acp]. (3R)-3-Hydroxytetradecanoyl-[acyl-carrier protein] <=> trans-Tetradec-2-enoyl-[acp] + H2O (R04568, EC 4.2.1.59). Catalysed by 3-hydroxyacyl-[acyl-carrier-protein] dehydratase: GUITHDRAFT_76290.
(24) trans-Tetradec-2-enoyl-[acp] <=> Tetradecanoyl-[acp]. Tetradecanoyl-[acp] + NAD+ <=> trans-Tetradec-2-enoyl-[acp] + NADH + H+ (R04966, EC 1.3.1.9). Catalysed by enoyl-[acyl-carrier protein] reductase I: GUITHDRAFT_159245, GUITHDRAFT_89799. Alternatively: Tetradecanoyl-[acp] + NADP+ <=> trans-Tetradec-2-enoyl-[acp] + NADPH + H+ (R04967, EC 1.3.1.10, 1.3.1.-). Catalysed by enoyl-[acyl-carrier protein] reductase I: GUITHDRAFT_159245, GUITHDRAFT_89799; mitochondrial enoyl-[acyl-carrier protein] reductase / trans-2-enoyl-CoA reductase: GUITHDRAFT_160291.
(25) Tetradecanoyl-[acp] + Malonyl-[acyl-carrier protein] => 3-Oxohexadecanoyl-[acp]. Tetradecanoyl-[acp] + Malonyl-[acyl-carrier protein] <=> 3-Oxohexadecanoyl-[acp] + CO2 + Acyl-carrier protein (R04968, EC 2.3.1.179). Catalysed by 3-oxoacyl-[acyl-carrier-protein] synthase II: GUITHDRAFT_107007, GUITHDRAFT_119780, GUITHDRAFT_62997.
(26) 3-Oxohexadecanoyl-[acp] <=> (3R)-3-Hydroxypalmitoyl-[acyl-carrier protein]. (3R)-3-Hydroxypalmitoyl-[acyl-carrier protein] + NADP+ <=> 3-Oxohexadecanoyl-[acp] + NADPH + H+ (R04543, EC 1.1.1.100). Catalysed by 3-oxoacyl-[acyl-carrier protein] reductase: GUITHDRAFT_65721.
(27) (3R)-3-Hydroxypalmitoyl-[acyl-carrier protein] <=> trans-Hexadec-2-enoyl-[acp]. (3R)-3-Hydroxypalmitoyl-[acyl-carrier protein] <=> trans-Hexadec-2-enoyl-[acp] + H2O (R04544, EC 4.2.1.59). Catalysed by 3-hydroxyacyl-[acyl-carrier-protein] dehydratase: GUITHDRAFT_76290.
(28) trans-Hexadec-2-enoyl-[acp] <=> Hexadecanoyl-[acp]. Hexadecanoyl-[acp] + NAD+ <=> trans-Hexadec-2-enoyl-[acp] + NADH + H+ (R04969, EC 1.3.1.9). Catalysed by enoyl-[acyl-carrier protein] reductase I: GUITHDRAFT_159245, GUITHDRAFT_89799. Alternatively: Hexadecanoyl-[acp] + NADP+ <=> trans-Hexadec-2-enoyl-[acp] + NADPH + H+ (R04970, EC 1.3.1.10, 1.3.1.-). Catalysed by enoyl-[acyl-carrier protein] reductase I: GUITHDRAFT_159245, GUITHDRAFT_89799; mitochondrial enoyl-[acyl-carrier protein] reductase / trans-2-enoyl-CoA reductase: GUITHDRAFT_160291.

Reaction sequence 2 (genes listed for only part of it):
(1) Acetyl-CoA <=> Malonyl-CoA. ATP + Acetyl-CoA + HCO3- <=> ADP + Orthophosphate + Malonyl-CoA (R00742, EC 6.4.1.2). Catalysed by acetyl-CoA carboxylase / biotin carboxylase 1: GUITHDRAFT_68771.
(2) Malonyl-CoA => Malonyl-[acyl-carrier protein]. Malonyl-CoA + Acyl-carrier protein <=> CoA + Malonyl-[acyl-carrier protein] (R01626, EC 2.3.1.39). Catalysed by [acyl-carrier-protein] S-malonyltransferase: GUITHDRAFT_157638.
(3) From the substrate of step 1: Acetyl-CoA => Acetyl-[acyl-carrier protein]. Reaction R01624. No gene is listed for this step.
(4) Acetyl-[acyl-carrier protein] + Malonyl-[acyl-carrier protein] => Acetoacetyl-[acp]. Reaction R04355 (GUITHDRAFT_107007, GUITHDRAFT_119780, GUITHDRAFT_62997), as in step 1 of reaction sequence 1.
  Alternative to steps 3-4: Acetyl-CoA + Malonyl-[acyl-carrier protein] => Acetoacetyl-[acp]. Acetyl-CoA + Malonyl-[acyl-carrier protein] <=> Acetoacetyl-[acp] + CoA + CO2 (R10707, EC 2.3.1.180). Catalysed by 3-oxoacyl-[acyl-carrier-protein] synthase III: GUITHDRAFT_157512.

Further reactions:
  Hexadecanoic acid => Palmitoyl-CoA. ATP + Hexadecanoic acid + CoA <=> AMP + Palmitoyl-CoA + Diphosphate (R01280, EC 6.2.1.3). Catalysed by long-chain-fatty-acid---CoA ligase: GUITHDRAFT_121866, GUITHDRAFT_143034, GUITHDRAFT_154544, GUITHDRAFT_160181, GUITHDRAFT_160186, GUITHDRAFT_53017, GUITHDRAFT_98179.
  Acyl-[acyl-carrier protein] + Malonyl-[acyl-carrier protein] => 3-Oxoacyl-[acyl-carrier protein]. Acyl-[acyl-carrier protein] + Malonyl-[acyl-carrier protein] <=> 3-Oxoacyl-[acyl-carrier protein] + CO2 + Acyl-carrier protein (R02768, EC 2.3.1.179). Catalysed by 3-oxoacyl-[acyl-carrier-protein] synthase II: GUITHDRAFT_107007, GUITHDRAFT_119780, GUITHDRAFT_62997.
  3-Oxoacyl-[acyl-carrier protein] <=> (3R)-3-Hydroxyacyl-[acyl-carrier protein]. (3R)-3-Hydroxyacyl-[acyl-carrier protein] + NADP+ <=> 3-Oxoacyl-[acyl-carrier protein] + NADPH + H+ (R02767, EC 1.1.1.100). Catalysed by 3-oxoacyl-[acyl-carrier protein] reductase: GUITHDRAFT_65721.
  (3R)-3-Hydroxyacyl-[acyl-carrier protein] <=> trans-2,3-Dehydroacyl-[acyl-carrier protein]. (3R)-3-Hydroxyacyl-[acyl-carrier protein] <=> trans-2,3-Dehydroacyl-[acyl-carrier protein] + H2O (R10208, EC 4.2.1.59). Catalysed by 3-hydroxyacyl-[acyl-carrier-protein] dehydratase: GUITHDRAFT_76290.
  trans-2,3-Dehydroacyl-[acyl-carrier protein] <=> Acyl-[acyl-carrier protein]. Acyl-[acyl-carrier protein] + NAD+ <=> trans-2,3-Dehydroacyl-[acyl-carrier protein] + NADH + H+ (R01403, EC 1.3.1.9). Catalysed by enoyl-[acyl-carrier protein] reductase I: GUITHDRAFT_159245, GUITHDRAFT_89799.
  trans-2,3-Dehydroacyl-[acyl-carrier protein] <=> Acyl-[acyl-carrier protein]. Acyl-[acyl-carrier protein] + NADP+ <=> trans-2,3-Dehydroacyl-[acyl-carrier protein] + NADPH + H+ (R01404, EC 1.3.1.10, 1.3.1.-). Catalysed by enoyl-[acyl-carrier protein] reductase I: GUITHDRAFT_159245, GUITHDRAFT_89799; mitochondrial enoyl-[acyl-carrier protein] reductase / trans-2-enoyl-CoA reductase: GUITHDRAFT_160291.
  Hexadecanoyl-[acp] + Malonyl-[acyl-carrier protein] => 3-Oxostearoyl-[acp]. Hexadecanoyl-[acp] + Malonyl-[acyl-carrier protein] <=> 3-Oxostearoyl-[acp] + Acyl-carrier protein + CO2 (R07762, EC 2.3.1.179). Catalysed by 3-oxoacyl-[acyl-carrier-protein] synthase II: GUITHDRAFT_107007, GUITHDRAFT_119780, GUITHDRAFT_62997.
  3-Oxostearoyl-[acp] <=> (3R)-3-Hydroxyoctadecanoyl-[acyl-carrier protein]. 3-Oxostearoyl-[acp] + NADPH + H+ <=> (3R)-3-Hydroxyoctadecanoyl-[acyl-carrier protein] + NADP+ (R07763, EC 1.1.1.100). Catalysed by 3-oxoacyl-[acyl-carrier protein] reductase: GUITHDRAFT_65721.
  (3R)-3-Hydroxyoctadecanoyl-[acyl-carrier protein] <=> (2E)-Octadecenoyl-[acp]. (3R)-3-Hydroxyoctadecanoyl-[acyl-carrier protein] <=> (2E)-Octadecenoyl-[acp] + H2O (R07764, EC 2.3.1.-, 4.2.1.-). Catalysed by 3-hydroxyacyl-[acyl-carrier-protein] dehydratase: GUITHDRAFT_76290.
  (2E)-Octadecenoyl-[acp] <=> Octadecanoyl-[acyl-carrier protein]. (2E)-Octadecenoyl-[acp] + NADH + H+ <=> Octadecanoyl-[acyl-carrier protein] + NAD+ (R07765, EC 1.3.1.9). Catalysed by enoyl-[acyl-carrier protein] reductase I: GUITHDRAFT_159245, GUITHDRAFT_89799.
  Long-chain fatty acid => Long-chain acyl-CoA. ATP + Long-chain fatty acid + CoA <=> AMP + Diphosphate + Long-chain acyl-CoA (R00390, EC 6.2.1.3). Catalysed by long-chain-fatty-acid---CoA ligase: GUITHDRAFT_121866, GUITHDRAFT_143034, GUITHDRAFT_154544, GUITHDRAFT_160181, GUITHDRAFT_160186, GUITHDRAFT_53017, GUITHDRAFT_98179.

Other genes on the map:
  GUITHDRAFT_110892: hypothetical protein [K03955]

The pathway described above: Fatty acid biosynthesis - Guillardia theta
KEGG pathway gtt00061
Class: Metabolism > Lipid metabolism

Modules complete in this genome:
  beta-Oxidation, acyl-CoA synthesis (M00086)
  Fatty acid biosynthesis, initiation (M00082)
  Fatty acid biosynthesis, elongation (M00083)
